One subsystem of EMBL GEMs Oceanococcus atlanticus 22II S10r2, a genome-scale metabolic model of Oceanococcus atlanticus 22II S10r2: 18 reactions and 15 genes.
The model file names no subsystems; reactions are grouped by the subsystem or pathway that their identifiers have in BiGG, VMH, KEGG or MetaCyc, so a group may be only a fragment of its pathway.

- 2-Dehydro-D-gluconate [extracellular space] <-> 2-Dehydro-D-gluconate [periplasm]. Ketogluconate transport via diffusion  extracellular to periplasm, no gene assigned.
- 3-Methylbutanoic acid [extracellular space] <-> 3-Methylbutanoic acid [periplasm]. 3-methylbutanoic acid transport via diffusion (extracellular to periplasm), encoded by WP_083559328.1 or WP_083561406.1.
- 4-Hydroxybenzaldehyde [extracellular space] <-> 4-Hydroxybenzaldehyde [periplasm]. 4-hydroxybenzaldehyde transport via diffusion (extracellular to periplasm), encoded by WP_083559328.1 or WP_083561406.1.
- Arsenate [extracellular space] <-> Arsenate [periplasm]. Arsenate transporter (extracellular to periplasm), encoded by WP_083559328.1 or WP_083561406.1.
- Butanol [extracellular space] <-> Butanol [periplasm]. Butanol transport via diffusion (extracellular to periplasm), encoded by WP_083559328.1 or WP_083561406.1.
- Benzaldehyde [periplasm] <-> Benzaldehyde [extracellular space]. Benzaldehyde transport via diffusion (Extra-organism to periplasm), encoded by WP_083559328.1 or WP_083561406.1.
- Choline sulfate [extracellular space] <-> Choline sulfate [periplasm]. CHOLS LPAREN ex RPAREN, encoded by WP_083562240.1.
- Fe-enterobactin [extracellular space] + H+ [periplasm] -> H+ [cytosol] + Fe-enterobactin [periplasm]. Fe-enterobactin transport via ton system (extracellular), encoded by (WP_083558883.1 and WP_083559316.1 and WP_083562504.1) or (WP_083558877.1 and WP_083558883.1 and WP_083559308.1 and WP_083562504.1) or (WP_083558883.1 and WP_083559308.1 and WP_083559316.1 and WP_083562504.1) or (WP_083558883.1 and WP_083559308.1 and WP_083560635.1 and WP_083562504.1).
- Guanine [extracellular space] <-> Guanine [periplasm]. Guanine transport via diffusion (extracellular to periplasm), encoded by WP_083559328.1 or WP_083561406.1.
- 4-Hydroxyphenylacetate [extracellular space] <-> 4-Hydroxyphenylacetate [periplasm]. 4-hydroxyphenylacetate transport via diffusion (extracellular to periplasm), encoded by WP_083562238.1.
- KDO(2)-lipid IV(A) [periplasm] -> KDO(2)-lipid IV(A) [extracellular space]. KDO(2)-lipid IV A transport via vector (periplasm to extracellular), no gene assigned.
- Oxalate [extracellular space] <-> Oxalate [periplasm]. Oxalate:Formate antiporter (extracellular to periplasm), encoded by WP_083559328.1 or WP_083561406.1.
- H+ [periplasm] + Salmochelin-S4-Fe-III [extracellular space] -> H+ [cytosol] + Salmochelin-S4-Fe-III [periplasm]. Salmochelin S4 Fe III transport via ton system extracellular, encoded by (WP_083558877.1 and WP_083558883.1 and WP_083559308.1 and WP_083562504.1) or (WP_083558877.1 and WP_083558883.1 and WP_083561568.1 and WP_083562504.1) or (WP_083558883.1 and WP_083559049.1 and WP_083559316.1 and WP_083562504.1) or (WP_083558883.1 and WP_083559308.1 and WP_083559316.1 and WP_083562504.1) or (WP_083558883.1 and WP_083559308.1 and WP_083560635.1 and WP_083562504.1) or (WP_083558883.1 and WP_083559316.1 and WP_083561568.1 and WP_083562504.1) or (WP_083558883.1 and WP_083560635.1 and WP_083561568.1 and WP_083562504.1).
- Toluene [extracellular space] <-> Toluene [periplasm]. Toluene  outer membrane porin transport, encoded by WP_083559328.1 or WP_083561406.1.
- Novobiocin [extracellular space] <-> Novobiocin [periplasm]. Novobiocin transport via diffusion (extracellular to periplasm), spontaneous (no gene).
- H+ [periplasm] + Novobiocin [periplasm] -> H+ [cytosol] + Novobiocin [extracellular space]. Novobiocin transport via TolC system, encoded by WP_083559620.1 and WP_083559622.1 and WP_083559730.1.
- Rifampin [extracellular space] <-> Rifampin [periplasm]. Rifampin transport via diffusion (extracellular to periplasm), spontaneous (no gene).
- H+ [periplasm] + Rifampin [periplasm] -> H+ [cytosol] + Rifampin [extracellular space]. Rifampin transport via TolC system, encoded by WP_083559620.1 and WP_083559622.1 and WP_083559730.1.

Subsystem: Transport, Outer Membrane